RNA processing > messenger ribonucleoparticle (mRNP) export > TREX/THO mRNP trafficking complex > mRNA export adaptor activities > mRNA-binding adaptor (ALY/Tho4)
Brassica oleracea, MapMan bin assignment (PLAZA 5.0)

Identifier: 16.10.1.2.1
Parent bin: RNA processing > messenger ribonucleoparticle (mRNP) export > TREX/THO mRNP trafficking complex > mRNA export adaptor activities

Genes assigned to this bin (6):
BolC2t07298H, BolC3t12665H, BolC4t26038H, BolC6t39054H, BolC9t58113H, BolC9t60138H
